Pyruvate fermentation to lactate in Lactiplantibacillus mudanjiangensis

Class: Fermentation. Proteins placed by automatic annotation (unreviewed entries).

Sub-pathway: (S)-lactate from pyruvate
Step 1 of 1: L-lactate dehydrogenase (EC 1.1.1.27). Genes: ldh (MUDAN_MDHGFNIF_00713, A0A660E0L5)
  (S)-lactate + NAD(+) = pyruvate + NADH + H(+) [RHEA:23444]
